Pyruvate oxidation in Candidatus Roizmanbacteria bacterium

Genome GCA_016700135.1 (Other_Bacteria); 3 of 10 orthologous groups present.

- PorA, Pyruvate:ferredoxin oxidoreductase or related 2-oxoacid:ferredoxin oxidoreductase, alpha subunit (COG0674; EC 1.2.7.1): IPM65_06815 (QQS43817.1, 596 aa)
- PorB, Pyruvate:ferredoxin oxidoreductase or related 2-oxoacid:ferredoxin oxidoreductase, beta subunit (COG1013; EC 1.2.7.1): IPM65_06810 (QQS43816.1, 281 aa)
- PorG, Pyruvate:ferredoxin oxidoreductase or related 2-oxoacid:ferredoxin oxidoreductase, gamma subunit (COG1014; EC 1.2.7.1): IPM65_06815 (QQS43817.1, 596 aa)
Not found in this genome: AcoB (COG0022), AceF (COG0508), AcoA (COG1071), PorD (COG1144), PflD (COG1882), AceE (COG2609), PDC1 (COG3961)
